Pathway: Riboflavin metabolism - Vagococcus luciliae
KEGG pathway vlc00740
Organism: Vagococcus luciliae (Prokaryotes > Bacteria > Bacilli > Vagococcus)
Genes are placed on KEGG's reference pathway by orthology. The organism may not use every step.
Class: Metabolism > Metabolism of cofactors and vitamins

Reactions:
Riboflavin => FMN. ATP + Riboflavin <=> ADP + FMN (R00549, EC 2.7.1.26). Catalysed by riboflavin kinase / FMN adenylyltransferase: ribF (G314FT_12360).
FMN => FAD. ATP + FMN <=> Diphosphate + FAD (R00161, EC 2.7.7.2). Catalysed by riboflavin kinase / FMN adenylyltransferase: ribF.
FMN => Reduced FMN. Reduced FMN + NADP+ <=> FMN + NADPH + H+ (R05706, EC 1.5.1.38). Catalysed by FMN reductase (NADPH): nfrA1 (G314FT_13390).
Dimethylallyl diphosphate => Dimethylallyl phosphate. Dimethylallyl diphosphate + H2O <=> Dimethylallyl phosphate + Orthophosphate (R12896, EC 3.6.1.-). Catalysed by ADP-ribose diphosphatase: act (G314FT_19110).
Prenol => Dimethylallyl phosphate. Prenol + ATP <=> Dimethylallyl phosphate + ADP (R12897, EC 2.7.1.-). Catalysed by hydroxyethylthiazole kinase: thiM (G314FT_07220).
